Pathway: Homologous recombination - Geoglobus ahangari
KEGG pathway gah03440
Organism: Geoglobus ahangari (Prokaryotes > Archaea > Methanobacteriota > Geoglobus)
Projected from a reference pathway through KEGG orthologs, so not all of it need apply to this organism.
Class: Genetic Information Processing > Replication and repair

Homologous recombination (HR) is essential for the accurate repair of DNA double-strand breaks (DSBs), potentially lethal lesions. HR takes place in the late S-G2 phase of the cell cycle and involves the generation of a single-stranded region of DNA, followed by strand invasion, formation of a Holliday junction, DNA synthesis using the intact strand as a template, branch migration and resolution. It is investigated that RecA/Rad51 family proteins play a central role. The breast cancer susceptibility protein Brca2 and the RecQ helicase BLM (Bloom syndrome mutated) are tumor suppressors that maintain genome integrity, at least in part, through HR.

## Genes
- GAH_00181: Single-stranded DNA-specific exonuclease [K07462; EC 3.1.-.-]
- GAH_01104: Single-stranded DNA-specific exonuclease [K07462; EC 3.1.-.-]
- GAH_01854: Single-stranded DNA-specific exonuclease [K07462; EC 3.1.-.-]
- GAH_01128: exonuclease, DNA polymerase III, epsilon subunit family [K02342; EC 2.7.7.7]
- GAH_01315: exonuclease, DNA polymerase III, epsilon subunit family [K02342; EC 2.7.7.7]
